Peptidoglycan biosynthesis in Roseibium suaedae

Class: Cell wall biogenesis. Proteins placed by automatic annotation (unreviewed entries).

Member: D-alanine--D-alanine ligase (EC 6.3.2.4). Genes: ddl (SAMN05444272_2089, A0A1M7H2I6)
  2 D-alanine + ATP = D-alanyl-D-alanine + ADP + phosphate + H(+) [RHEA:11224]
Member: UDP-N-acetylmuramate dehydrogenase (EC 1.3.1.98). Genes: murB (SAMN05444272_2090, A0A1M7H2W2)
  UDP-N-acetyl-alpha-D-muramate + NADP(+) = UDP-N-acetyl-3-O-(1-carboxyvinyl)-alpha-D-glucosamine + NADPH + H(+) [RHEA:12248]
Member: glutamate racemase (EC 5.1.1.3). Genes: murI (SAMN05444272_1873, A0A1M7GBC2)
  L-glutamate = D-glutamate [RHEA:12813]
Member: UDP-N-acetylmuramoyl-L-alanine--D-glutamate ligase (EC 6.3.2.9). Genes: murD (SAMN05444272_2094, A0A1M7H341)
  UDP-N-acetyl-alpha-D-muramoyl-L-alanine + D-glutamate + ATP = UDP-N-acetyl-alpha-D-muramoyl-L-alanyl-D-glutamate + ADP + phosphate + H(+) [RHEA:16429]
Member: UDP-N-acetylglucosamine 1-carboxyvinyltransferase (EC 2.5.1.7). Genes: murA (SAMN05444272_0974, A0A1M7BUL0)
  phosphoenolpyruvate + UDP-N-acetyl-alpha-D-glucosamine = UDP-N-acetyl-3-O-(1-carboxyvinyl)-alpha-D-glucosamine + phosphate [RHEA:18681]
Member: UDP-N-acetylmuramate--L-alanine ligase (EC 6.3.2.8). Genes: murC (SAMN05444272_2091, A0A1M7H2L6)
  UDP-N-acetyl-alpha-D-muramate + L-alanine + ATP = UDP-N-acetyl-alpha-D-muramoyl-L-alanine + ADP + phosphate + H(+) [RHEA:23372]
Member: UDP-N-acetylmuramoyl-L-alanyl-D-glutamate--2,6-diaminopimelate ligase (EC 6.3.2.13). Genes: murE (SAMN05444272_2097, A0A1M7H4B8)
  UDP-N-acetyl-alpha-D-muramoyl-L-alanyl-D-glutamate + meso-2,6-diaminopimelate + ATP = UDP-N-acetyl-alpha-D-muramoyl-L-alanyl-gamma-D-glutamyl-meso-2,6-diaminopimelate + ADP + phosphate + H(+) [RHEA:23676]
Member: peptidoglycan glycosyltransferase (EC 2.4.99.28). Genes: SAMN05444272_1098 (A0A1M7C8Q0), SAMN05444272_1257 (A0A1M7CRX4), SAMN05444272_1502 (A0A1M7F5D6), SAMN05444272_3356 (A0A1M7MCR5), mtgA (SAMN05444272_3461, A0A1M7MMV9)
  [GlcNAc-(1->4)-Mur2Ac(oyl-L-Ala-gamma-D-Glu-L-Lys-D-Ala-D-Ala)](n)-di-trans,octa-cis-undecaprenyl diphosphate + beta-D-GlcNAc-(1->4)-Mur2Ac(oyl-L-Ala-gamma-D-Glu-L-Lys-D-Ala-D-Ala)-di-trans,octa-cis-undecaprenyl diphosphate = [GlcNAc-(1->4)-Mur2Ac(oyl-L-Ala-gamma-D-Glu-L-Lys-D-Ala-D-Ala)](n+1)-di-trans,octa-cis-undecaprenyl diphosphate + di-trans,octa-cis-undecaprenyl diphosphate + H(+) [RHEA:23708]
Member: UDP-N-acetylmuramoyl-tripeptide--D-alanyl-D-alanine ligase (EC 6.3.2.10). Genes: murF (SAMN05444272_2096, A0A1M7H3J1)
  D-alanyl-D-alanine + UDP-N-acetyl-alpha-D-muramoyl-L-alanyl-gamma-D-glutamyl-meso-2,6-diaminopimelate + ATP = UDP-N-acetyl-alpha-D-muramoyl-L-alanyl-gamma-D-glutamyl-meso-2,6-diaminopimeloyl-D-alanyl-D-alanine + ADP + phosphate + H(+) [RHEA:28374]
Member: phospho-N-acetylmuramoyl-pentapeptide-transferase (EC 2.7.8.13). Genes: mraY (SAMN05444272_2095, A0A1M7H374)
  UDP-N-acetyl-alpha-D-muramoyl-L-alanyl-gamma-D-glutamyl-meso-2,6-diaminopimeloyl-D-alanyl-D-alanine + di-trans,octa-cis-undecaprenyl phosphate = di-trans,octa-cis-undecaprenyl diphospho-N-acetyl-alpha-D-muramoyl-L-alanyl-D-glutamyl-meso-2,6-diaminopimeloyl-D-alanyl-D-alanine + UMP [RHEA:28386]
Member: undecaprenyldiphospho-muramoylpentapeptide beta-N-acetylglucosaminyltransferase (EC 2.4.1.227). Genes: murG (SAMN05444272_2092, A0A1M7H2F5)
  di-trans,octa-cis-undecaprenyl diphospho-N-acetyl-alpha-D-muramoyl-L-alanyl-D-glutamyl-meso-2,6-diaminopimeloyl-D-alanyl-D-alanine + UDP-N-acetyl-alpha-D-glucosamine = di-trans,octa-cis-undecaprenyl diphospho-[N-acetyl-alpha-D-glucosaminyl-(1->4)]-N-acetyl-alpha-D-muramoyl-L-alanyl-D-glutamyl-meso-2,6-diaminopimeloyl-D-alanyl-D-alanine + UDP + H(+) [RHEA:31227]
Other members. Genes: SAMN05444272_0568 (A0A1M7AJM8), SAMN05444272_0721 (A0A1M7B3R8), SAMN05444272_0865 (A0A1M7BKV5), SAMN05444272_1252 (A0A1M7CRJ9), SAMN05444272_1291 (A0A1M7CVX3), SAMN05444272_1809 (A0A1M7G6C1), SAMN05444272_1828 (A0A1M7G7C8), SAMN05444272_2705 (A0A1M7J212), SAMN05444272_2756 (A0A1M7K8Y7), SAMN05444272_3017 (A0A1M7KYT3), SAMN05444272_3259 (A0A1M7LMW3), murJ (SAMN05444272_3341, A0A1M7MBT1), SAMN05444272_3677 (A0A1M7N301), SAMN05444272_3713 (A0A1M7N5I8), SAMN05444272_3704 (A0A1M7N655), SAMN05444272_3772 (A0A1M7N9U2)
